MapMan bin: Nutrient uptake > nitrogen assimilation > ammonium assimilation > glutamate synthase activities
Species: Tarenaya hassleriana
Database: MapMan bin assignment (PLAZA 5.0)
Identifier: 25.1.4.2
Parent bin: Nutrient uptake > nitrogen assimilation > ammonium assimilation
Child terms with annotated genes: Nutrient uptake > nitrogen assimilation > ammonium assimilation > glutamate synthase activities > Fd-dependent glutamate synthase (Fd-GOGAT) (2); Nutrient uptake > nitrogen assimilation > ammonium assimilation > glutamate synthase activities > NADH-dependent glutamate synthase (NADH-GOGAT) (1)

Nutrient uptake > nitrogen assimilation > ammonium assimilation > glutamate synthase activities > Fd-dependent glutamate synthase (Fd-GOGAT) (2):
THA.LOC104816414 THA.LOC104803262

Nutrient uptake > nitrogen assimilation > ammonium assimilation > glutamate synthase activities > NADH-dependent glutamate synthase (NADH-GOGAT) (1):
THA.LOC104811925
